Glycine, serine and threonine metabolism in Methanoregula formicica SMSP
Subsystem of KBase model GCF_000327485.1, a genome-scale metabolic model of Methanoregula formicica SMSP. It holds 13 reactions and 10 genes.
The model file names no subsystems; reactions are grouped by the subsystem or pathway that their identifiers have in BiGG, VMH, KEGG or MetaCyc, so a group may be only a fragment of its pathway.

1. dihydrolipoylprotein:NAD+ oxidoreductase, EC 1.8.1.4
   NAD + Dihydrolipolprotein ⇌ NADH + H+ + Lipoylprotein  (cytosol)
   Genes: METFOR_RS01655

2. ATP:L-aspartate 4-phosphotransferase, EC 2.7.2.4
   ATP + L-Aspartate ⇌ ADP + 4-Phospho-L-aspartate  (cytosol)
   Genes: METFOR_RS00295

3. L-Aspartate-4-semialdehyde:NADP+ oxidoreductase (phosphorylating), EC 1.2.1.11
   NADPH + H+ + 4-Phospho-L-aspartate → NADP + Phosphate + L-Aspartate4-semialdehyde  (cytosol)
   Genes: asd [METFOR_RS08700]

4. L-Homoserine:NAD+ oxidoreductase, EC 1.1.1.3
   NAD + L-Homoserine ⇌ NADH + H+ + L-Aspartate4-semialdehyde  (cytosol)
   Genes: METFOR_RS07410

5. L-Homoserine:NADP+ oxidoreductase, EC 1.1.1.3
   NADP + L-Homoserine ⇌ NADPH + H+ + L-Aspartate4-semialdehyde  (cytosol)
   Genes: METFOR_RS07410

6. 5,10-Methylenetetrahydrofolate:glycine hydroxymethyltransferase, EC 2.1.2.1
   H2O + Glycine + 5-10-Methylenetetrahydrofolate ⇌ L-Serine + Tetrahydrofolate  (cytosol)
   Genes: glyA [METFOR_RS02655]

7. L-serine hydro-lyase [adding 1-C-(indol-3-yl)glycerol 3-phosphate; L-tryptophan and glyceraldehyde-3-phosphate-forming], EC 4.2.1.20
   L-Serine + Indoleglycerol phosphate → H2O + L-Tryptophan + Glyceraldehyde3-phosphate  (cytosol)
   Genes: trpA [METFOR_RS14105] and trpB [METFOR_RS14100]

8. 3-Phospho-D-glycerate:NAD+ 2-oxidoreductase, EC 1.1.1.95
   NAD + 3-Phosphoglycerate ⇌ NADH + H+ + 3-Phosphonooxypyruvate  (cytosol)
   Genes: serA [METFOR_RS02970]

9. 3-Phosphoserine:2-oxoglutarate aminotransferase, EC 2.6.1.52
   L-Glutamate + 3-Phosphonooxypyruvate → 2-Oxoglutarate + phosphoserine  (cytosol)

10. O-phospho-L-serine phosphohydrolase, EC 3.1.3.3
   H2O + phosphoserine → Phosphate + L-Serine  (cytosol)
   Genes: METFOR_RS08680

11. ATP:L-homoserine O-phosphotransferase, EC 2.7.1.39
   ATP + L-Homoserine → ADP + H+ + O-Phospho-L-homoserine  (cytosol)

12. O-phospho-L-homoserine phosphate-lyase (adding water;L-threonine-forming), EC 4.2.3.1, 4.2.99.2
   H2O + O-Phospho-L-homoserine → Phosphate + L-Threonine  (cytosol)
   Genes: thrC [METFOR_RS12325]

13. L-threonine ammonia-lyase (2-oxobutanoate-forming), EC 4.3.1.19
   L-Threonine → NH3 + 2-Oxobutyrate  (cytosol)